Organism: Carpinus fangiana
Source: MapMan bin assignment (PLAZA 5.0)

Genes assigned to this bin (3):
- Cfa004713
- Cfa013226
- Cfa024060

MapMan bin: Protein biosynthesis > aminoacyl-tRNA synthetase activities > aspartate-tRNA ligase
Identifier: 17.2.4
Parent bin: Protein biosynthesis > aminoacyl-tRNA synthetase activities
